# Protein modification > acetylation > NatA/NatE N-terminal acetylase complexes > shared auxiliary component NAA15

Organism: Arabidopsis thaliana
Source: MapMan bin assignment (MapMan store resource 532)

Genes assigned to this bin (1):
- EMB2753 (tetratricopeptide repeat (TPR)-containing protein)

Identifier: 18.2.1.3
Parent bin: Protein modification > acetylation > NatA/NatE N-terminal acetylase complexes
